Pentose phosphate pathway in Leminorella richardii

Class: Carbohydrate degradation. Proteins placed by automatic annotation (unreviewed entries).

Sub-pathway: D-glyceraldehyde 3-phosphate and beta-D-fructose 6-phosphate from D-ribose 5-phosphate and D-xylulose 5-phosphate (non-oxidative stage)
Step 2 of 3: transaldolase (EC 2.2.1.2). Genes: talA (NCTC12151_02848, A0A2X4XSU6), talB (NCTC12151_02682, A0A2X4Y1Y3)
  D-sedoheptulose 7-phosphate + D-glyceraldehyde 3-phosphate = D-erythrose 4-phosphate + beta-D-fructose 6-phosphate [RHEA:17053]

Sub-pathway: D-ribulose 5-phosphate from D-glucose 6-phosphate (oxidative stage)
Step 2 of 3: 6-phosphogluconolactonase (EC 3.1.1.31). Genes: pgl (NCTC12151_01979, A0A2X4XMP0)
  6-phospho-D-glucono-1,5-lactone + H2O = 6-phospho-D-gluconate + H(+) [RHEA:12556]
Step 3 of 3: phosphogluconate dehydrogenase (NADP(+)-dependent, decarboxylating) (EC 1.1.1.44). Genes: gnd (NCTC12151_01338, A0A2X4UGW3)
  6-phospho-D-gluconate + NADP(+) = D-ribulose 5-phosphate + CO2 + NADPH [RHEA:10116]
